A KEGG organism pathway
Organism: Populus alba (white poplar) (Eukaryotes > Plants > Eudicots > Willow family)
Derived from the reference map by orthology, which does not show that the pathway is active here.

Reactions:
  3,4-Dihydroxy-L-phenylalanine => Dopamine. 3,4-Dihydroxy-L-phenylalanine <=> Dopamine + CO2 (R02080, EC 4.1.1.28). Catalysed by aromatic-L-amino-acid/L-tryptophan decarboxylase: 118036529, 118037453, 118047365, 118050027, 118053337.

Name of this pathway: Betalain biosynthesis - Populus alba (white poplar)
KEGG pathway palz00965
Class: Metabolism > Biosynthesis of other secondary metabolites
